A KEGG organism pathway
Organism: Monoglobus pectinilyticus (Prokaryotes > Bacteria > Clostridia > Monoglobus)
The steps and any description are KEGG's general ones. This genome's genes are matched to them by orthology.
Only part of this genome's gene assignments is listed here.

[Genes]
  B9O19_00038: preprotein translocase subunit SecA [K03070; EC 7.4.2.8]
  B9O19_01209: preprotein translocase subunit SecY [K03076]
  B9O19_01631: signal peptidase I [K03100; EC 3.4.21.89]
  B9O19_01964: lipoprotein signal peptidase [K03101; EC 3.4.23.36]
  B9O19_01385: signal recognition particle protein [K03106; EC 3.6.5.4]
  B9O19_02272: signal recognition particle-docking protein FtsY [K03110]

This pathway is Protein export - Monoglobus pectinilyticus.
KEGG pathway mpec03060
Class: Genetic Information Processing > Folding, sorting and degradation
